Target: Taf8
Organism: Rattus norvegicus (translated from human by orthology)
Evidence: text mining, prediction, high-throughput screens or automatic expansion of pathway diagrams; not curated as such by hand
Identifier: A0A8I6AWS9

Text-mined or predicted regulation:
- Ybx3 induces transcription of Taf8 [ExTRI; PMID 10692164, 12644490]
- Spi1 induces transcription of Taf8 [ExTRI; PMID 18494554]
- Transcription factors without a cited paper, each regulates transcription of Taf8: A0A8I5ZMQ8, Esr1, Ets1, Fos, Foxa1, Gata3, Tfap2c, Zfp263 [PAZAR, DoRothEA confidence D]; Mitf [HOCOMOCO, PAZAR, DoRothEA confidence C]; Yy1 [ENCODE-proximal]